One subsystem of EMBL GEMs Solemya velesiana gill symbiont, a genome-scale metabolic model of Solemya velesiana gill symbiont: 37 reactions and 26 genes.
The model file names no subsystems; reactions are grouped by the subsystem or pathway that their identifiers have in BiGG, VMH, KEGG or MetaCyc, so a group may be only a fragment of its pathway.

- D-Arabinose 5-phosphate + H2O + Phosphoenolpyruvate => 3-Deoxy-D-manno-octulosonate 8-phosphate + Phosphate in the cytosol. 3-deoxy -D-manno-octulosonic -acid 8-phosphate synthase (EC 2.5.1.55), encoded by WP_078482958.1.
- H2O + 3-Deoxy-D-manno-octulosonate 8-phosphate => 3-Deoxy-D-manno-2-octulosonate + Phosphate in the cytosol. 3-deoxy-manno-octulosonate-8-phosphatase (EC 3.1.3.45), encoded by WP_078483171.1.
- CTP + 3-Deoxy-D-manno-2-octulosonate => CMP-3-deoxy-D-manno-octulosonate + Diphosphate in the cytosol. 3-deoxy-manno-octulosonate cytidylyltransferase (EC 2.7.7.38), encoded by WP_078482345.1.
- CMP-3-deoxy-D-manno-octulosonate + 2,3,2'3'-Tetrakis(beta-hydroxymyristoyl)-D-glucosaminyl-1,6-beta-D-glucosamine 1,4'-bisphosphate => CMP + H+ + KDO-lipid IV(A) in the cytosol. 3-deoxy-D-manno-octulosonic acid transferase (EC 2.4.99.12), encoded by WP_078485004.1.
- CMP-3-deoxy-D-manno-octulosonate + KDO-lipid IV(A) => CMP + H+ + KDO(2)-lipid IV(A) in the cytosol. 3-deoxy-D-manno-octulosonic acid transferase (EC 2.4.99.13), encoded by WP_078485004.1.
- Dodecanoyl-ACP (n-C12:0ACP) + KDO(2)-lipid IV(A) => Acyl carrier protein + KDO(2)-lipid IV(A) with laurate in the cytosol. Endotoxin Synthesis (lauroyl transferase) (EC 2.3.1.241), encoded by WP_078485001.1.
- (R)-3-Hydroxytetradecanoyl-[acyl-carrier protein] + UDP-N-acetyl-D-glucosamine <=> Acyl carrier protein + UDP-3-O-(3-hydroxytetradecanoyl)-N-acetylglucosamine in the cytosol. UDP-N-acetylglucosamine acyltransferase (EC 2.3.1.129), encoded by WP_078482952.1 or (WP_078482952.1 and WP_078484573.1).
- H2O + UDP-3-O-(3-hydroxytetradecanoyl)-N-acetylglucosamine => Acetate + UDP-3-O-(3-hydroxytetradecanoyl)-D-glucosamine in the cytosol. UDP-3-O-acetylglucosamine deacetylase (EC 3.5.1.108), encoded by WP_078482465.1.
- (R)-3-Hydroxytetradecanoyl-[acyl-carrier protein] + UDP-3-O-(3-hydroxytetradecanoyl)-D-glucosamine => Acyl carrier protein + H+ + UDP-2,3-bis(3-hydroxytetradecanoyl)glucosamine in the cytosol. UDP-3-O-(3-hydroxymyristoyl)glucosamine acyltransferase (EC 2.3.1.191), encoded by WP_078482092.1 or WP_078482950.1.
- 2,3-Bis(3-hydroxytetradecanoyl)-beta-D-glucosaminyl 1-phosphate + UDP-2,3-bis(3-hydroxytetradecanoyl)glucosamine => H+ + Lipid A Disaccharide + UDP in the cytosol. Lipid A disaccaride synthase (EC 2.4.1.182), encoded by WP_078482953.1.
- ATP + Lipid A Disaccharide => ADP + H+ + 2,3,2'3'-Tetrakis(beta-hydroxymyristoyl)-D-glucosaminyl-1,6-beta-D-glucosamine 1,4'-bisphosphate in the cytosol. Tetraacyldisaccharide 4'kinase (EC 2.7.1.130), encoded by WP_078482343.1.
- H2O + UDP-2,3-bis(3-hydroxytetradecanoyl)glucosamine => 2 H+ + 2,3-Bis(3-hydroxytetradecanoyl)-beta-D-glucosaminyl 1-phosphate + UMP in the cytosol. UDP-sugar hydrolase (EC 3.6.1.54), encoded by WP_078483244.1.
- KDO(2)-lipid IV(A) with laurate + Myristoyl-ACP (n-C14:0ACP) => Acyl carrier protein + KDO(2)-lipid (A) in the cytosol. Endotoxin Synthesis (myristoyl transferase) (EC 2.3.1.243), no gene assigned.
- ADP-L-glycero-D-manno-heptose + KDO(2)-lipid (A) => ADP + H+ + Heptosyl-kdo2-lipidA in the cytosol. Heptosyltransferase I (LPS core synthesis) (EC 2.4), no gene assigned.
- ADP-L-glycero-D-manno-heptose + Heptosyl-kdo2-lipidA => ADP + H+ + Heptosyl-heptosyl-kdo2-lipidA in the cytosol. Heptosyltransferase II (LPS core synthesis) (EC 2), encoded by WP_078484999.1.
- Heptosyl-heptosyl-kdo2-lipidA + UDPglucose => H+ + UDP + Glucosyl-heptosyl-heptosyl-kdo2-lipidA in the cytosol. Glucosyltransferase (LPS core synthesis) (glucosyl-(1->4Hep1)-heptosyl-(1->3)-heptosyl-(1->5)-kdo2-lipidA), encoded by WP_078485056.1.
- ADP-L-glycero-D-manno-heptose + Glucosyl-heptosyl-heptosyl-kdo2-lipidA => ADP + H+ + Heptosyl-glucosyl-heptosyl-heptosyl-kdo2-lipidA in the cytosol. Heptosyltransferase (LPS core synthesis) (heptosyl-(1->3Hep2)-glucosyl-(1->4Hep1)-heptosyl-(1->3)-heptosyl-(1->5)-kdo2-lipidA), no gene assigned.
- ATP [cytosol] + H2O [cytosol] + Heptosyl-glucosyl-heptosyl-heptosyl-kdo2-lipidA [cytosol] => ADP [cytosol] + H+ [cytosol] + Phosphate [cytosol] + Heptosyl-glucosyl-heptosyl-heptosyl-kdo2-lipidA [periplasm]. Geobacter metallireucens modelified lipid A transport via ABC system (periplasm), encoded by WP_078483541.1.
- Undecaprenyl phosphate-4-amino-4-deoxy-L-arabinose + Heptosyl-glucosyl-heptosyl-heptosyl-kdo2-lipidA => Undecaprenyl phosphate + 4-Amino-4-deoxy-L-arabinose modified core oligosaccharide lipid A (G. metallireducens, variant 1) in the periplasm. 4-amino-4-deoxy-L-arabinotransferase (LPS lipid A modification, periplasmic face of membrane)), encoded by WP_078484173.1.
- ATP [cytosol] + H2O [cytosol] + 4-Amino-4-deoxy-L-arabinose modified core oligosaccharide lipid A (G. metallireducens, variant 1) [periplasm] => ADP [cytosol] + H+ [cytosol] + Phosphate [cytosol] + 4-Amino-4-deoxy-L-arabinose modified core oligosaccharide lipid A (G. metallireducens, variant 1) [extracellular space]. G. metallireducens core lipid A transport via ABC system (periplasm to extracellular), no gene assigned.
- Undecaprenyl phosphate [periplasm] => Undecaprenyl phosphate [cytosol]. Undecaprenyl phosphate transport (cytoplasm to periplasm), no gene assigned.
- ATP [cytosol] + H2O [cytosol] + KDO(2)-lipid (A) [cytosol] => ADP [cytosol] + H+ [cytosol] + Phosphate [cytosol] + KDO(2)-lipid (A) [periplasm]. Lipid A transport via ABC system (periplasm), encoded by WP_078482342.1 or WP_078483541.1.
- ATP [cytosol] + H2O [cytosol] + KDO(2)-lipid (A) [periplasm] => ADP [cytosol] + H+ [cytosol] + Phosphate [cytosol] + KDO(2)-lipid (A) [extracellular space]. Lipid A transport via ABC system (periplasm to extracellular), no gene assigned.
- KDO(2)-lipid (A) + Phosphatidylethanolamine (dioctadec-11-enoyl, n-C18:1) => 1,2-Diacyl-sn-glycerol (dioctadec-11-enoyl, n-C18:1) + Phosphoethanolamine KDO(2)-lipid (A) in the periplasm. Phosphoethanolamine transferase (c-C16:1), no gene assigned.
- Phosphoethanolamine KDO(2)-lipid (A) [periplasm] => Phosphoethanolamine KDO(2)-lipid (A) [extracellular space]. Phosphoethanolamine lipid A transport via vector (periplasm to extracellular), no gene assigned.
- Cis-hexadec-9-enoyl-[acyl-carrier protein] (n-C16:1) + KDO(2)-lipid IV(A) => Acyl carrier protein + KDO(2)-lipid IV(A) with palmitoleoyl in the cytosol. Endotoxin Synthesis (palmitoleoyl ACP), encoded by WP_078485001.1.
- KDO(2)-lipid IV(A) with palmitoleoyl + Myristoyl-ACP (n-C14:0ACP) => Acyl carrier protein + Cold adapted KDO(2)-lipid (A) in the cytosol. Endotoxin Synthesis (myristoyl transferase), no gene assigned.
- ATP [cytosol] + H2O [cytosol] + Cold adapted KDO(2)-lipid (A) [cytosol] => ADP [cytosol] + H+ [cytosol] + Phosphate [cytosol] + Cold adapted KDO(2)-lipid (A) [periplasm]. Lipid (cold) A transport via ABC system (periplasm), encoded by WP_078482342.1.
- Cold adapted KDO(2)-lipid (A) [periplasm] => Cold adapted KDO(2)-lipid (A) [extracellular space]. Cold lipid A transport via vector (periplasm to extracellular), no gene assigned.
- Sedoheptulose 7-phosphate => D-Glycero-D-manno-heptose 7-phosphate in the cytosol. Sedoheptulose 7-phosphate isomerase (EC 5.3.1.28), encoded by WP_078482482.1.
- ATP + D-Glycero-D-manno-heptose 7-phosphate => ADP + D-Glycero-D-manno-heptose 1,7-bisphosphate + H+ in the cytosol. D-glycero-D-manno-heptose 7-phosphate kinase, encoded by WP_078484462.1 or WP_078485002.1 or WP_078485099.1.
- D-Glycero-D-manno-heptose 1,7-bisphosphate + H2O => D-Glycero-D-manno-heptose 1-phosphate + Phosphate in the cytosol. D-glycero-D-manno-heptose 1,7-bisphosphate phosphatase, no gene assigned.
- ATP + D-Glycero-D-manno-heptose 1-phosphate + H+ => ADP-D-glycero-D-manno-heptose + Diphosphate in the cytosol. D-glycero-D-manno-hepose 1-phosphate adenyltransferase (EC 2.7.7.70), encoded by WP_078484462.1 or WP_078485002.1 or WP_078485099.1.
- ADP-D-glycero-D-manno-heptose => ADP-L-glycero-D-manno-heptose in the cytosol. ADP-D-glycero-D-manno-heptose epimerase (EC 5.1.3.20), encoded by WP_078485003.1.
- NAD+ + UDP-D-glucuronate => CO2 + NADH + UDP-4-keto-pyranose in the cytosol. UDP-glucuronate C-4'' decarboxylase (EC 1.1.1.305), encoded by WP_078482449.1.
- L-Glutamate + UDP-4-keto-pyranose <=> 2-Oxoglutarate + Uridine 5''-diphospho-{beta}-4-deoxy-4-amino-L-arabinose in the cytosol. UDP-4''-ketopentose:UDP-4-amino-4-deoxy-L-arabinose aminotransferase (EC 2.6.1.87), encoded by WP_078482454.1 or WP_078483540.1.
- Undecaprenyl phosphate-4-amino-4-deoxy-L-arabinose [cytosol] => Undecaprenyl phosphate-4-amino-4-deoxy-L-arabinose [periplasm]. Transport (cytoplasm to periplasm), no gene assigned.

Genes: WP_078485003.1, WP_078485001.1, WP_078485056.1, WP_078483541.1, WP_078484462.1, WP_078485002.1, WP_078485099.1, WP_078484999.1, WP_078482345.1, WP_078483171.1, WP_078482958.1, WP_078484173.1, WP_078482342.1, WP_078482953.1, WP_078485004.1, WP_078482482.1, WP_078482343.1, WP_078482092.1, WP_078482950.1, WP_078482952.1, WP_078484573.1, WP_078482449.1, WP_078482454.1, WP_078483540.1, WP_078482465.1, WP_078483244.1

Subsystem: Lipopolysaccharide Biosynthesis / Recycling